Galactose metabolism in Crossiella equi NRRL B 24104
Subsystem of EMBL GEMs Crossiella equi NRRL B 24104, a genome-scale metabolic model of Crossiella equi NRRL B 24104. It holds 4 reactions and 3 genes.
The model file names no subsystems; reactions are grouped by the subsystem or pathway that their identifiers have in BiGG, VMH, KEGG or MetaCyc, so a group may be only a fragment of its pathway.

- Alpha-D-Galactose 1-phosphate + H+ + UTP <=> Diphosphate + UDPgalactose in the cytosol. Galactose 1 phosphate uridylyltransferase (EC 2.7.7.64), encoded by WP_086780720.1.
- H2O + Raffinose => D-Galactose + Sucrose in the cytosol. Raffinose galactohydrolase (EC 3.2.1.22), encoded by WP_086788587.1.
- H2O + Tryptophanyl-beta-D-glucuronide => D-Glucuronate + H+ + L-Tryptophan in the cytosol. Beta-glucuronidase (tryptophanyl), encoded by WP_086781204.1.
- L-Tryptophan + UDP-D-glucuronate <=> UDP + Tryptophanyl-beta-D-glucuronide in the cytosol. Glucuronosyltransferase (tryptophanyl), no gene assigned.